Organism: Xenopus tropicalis

Receptors in cell-cell communication lists:
[this ligand]: listed by ConnectomeDB2025; inferred from the human pair; PMID 15048703, 23052204
chl1: listed by ConnectomeDB2025; inferred from the human pair; PMID 31300520
l1cam: listed by ConnectomeDB2025; inferred from the human pair; PMID 31300520
nrp1: listed by ConnectomeDB2025; inferred from the human pair; PMID 31300520
prss12: listed by ConnectomeDB2025; inferred from the human pair; PMID 16352806

Ligand: alcam